One subsystem of EMBL GEMs Bergeriella denitrificans NBRC 102155, a genome-scale metabolic model of Bergeriella denitrificans NBRC 102155: 40 reactions and 23 genes.
The model file names no subsystems; reactions are grouped by the subsystem or pathway that their identifiers have in BiGG, VMH, KEGG or MetaCyc, so a group may be only a fragment of its pathway.

1. 3-deoxy -D-manno-octulosonic -acid 8-phosphate synthase, EC 2.5.1.55
   D-Arabinose 5-phosphate + H2O + Phosphoenolpyruvate → 3-Deoxy-D-manno-octulosonate 8-phosphate + Phosphate  (cytosol)
   Genes: WP_066080563.1

2. 3-deoxy-manno-octulosonate-8-phosphatase, EC 3.1.3.45
   H2O + 3-Deoxy-D-manno-octulosonate 8-phosphate → 3-Deoxy-D-manno-2-octulosonate + Phosphate  (cytosol)
   Genes: WP_066076716.1

3. 3-deoxy-manno-octulosonate cytidylyltransferase, EC 2.7.7.38
   CTP + 3-Deoxy-D-manno-2-octulosonate → CMP-3-deoxy-D-manno-octulosonate + Diphosphate  (cytosol)
   Genes: WP_066076554.1

4. 3-deoxy-D-manno-octulosonic acid transferase, EC 2.4.99.12
   CMP-3-deoxy-D-manno-octulosonate + 2,3,2'3'-Tetrakis(beta-hydroxymyristoyl)-D-glucosaminyl-1,6-beta-D-glucosamine 1,4'-bisphosphate → CMP + H+ + KDO-lipid IV(A)  (cytosol)
   Genes: WP_066078143.1

5. 3-deoxy-D-manno-octulosonic acid transferase, EC 2.4.99.13
   CMP-3-deoxy-D-manno-octulosonate + KDO-lipid IV(A) → CMP + H+ + KDO(2)-lipid IV(A)  (cytosol)
   Genes: WP_066078143.1

6. Endotoxin Synthesis (lauroyl transferase), EC 2.3.1.241
   Dodecanoyl-ACP (n-C12:0ACP) + KDO(2)-lipid IV(A) → Acyl carrier protein + KDO(2)-lipid IV(A) with laurate  (cytosol)
   Genes: WP_066077761.1

7. UDP-N-acetylglucosamine acyltransferase, EC 2.3.1.129
   (R)-3-Hydroxytetradecanoyl-[acyl-carrier protein] + UDP-N-acetyl-D-glucosamine ⇌ Acyl carrier protein + UDP-3-O-(3-hydroxytetradecanoyl)-N-acetylglucosamine  (cytosol)
   Genes: WP_066081017.1 or (WP_066076440.1 and WP_066081017.1)

8. UDP-3-O-acetylglucosamine deacetylase, EC 3.5.1.108
   H2O + UDP-3-O-(3-hydroxytetradecanoyl)-N-acetylglucosamine → Acetate + UDP-3-O-(3-hydroxytetradecanoyl)-D-glucosamine  (cytosol)
   Genes: WP_066080978.1

9. UDP-3-O-(3-hydroxymyristoyl)glucosamine acyltransferase, EC 2.3.1.191
   (R)-3-Hydroxytetradecanoyl-[acyl-carrier protein] + UDP-3-O-(3-hydroxytetradecanoyl)-D-glucosamine → Acyl carrier protein + H+ + UDP-2,3-bis(3-hydroxytetradecanoyl)glucosamine  (cytosol)
   Genes: WP_066081009.1

10. Lipid A disaccaride synthase, EC 2.4.1.182
   2,3-Bis(3-hydroxytetradecanoyl)-beta-D-glucosaminyl 1-phosphate + UDP-2,3-bis(3-hydroxytetradecanoyl)glucosamine → H+ + Lipid A Disaccharide + UDP  (cytosol)
   Genes: WP_066078116.1

11. Tetraacyldisaccharide 4'kinase, EC 2.7.1.130
   ATP + Lipid A Disaccharide → ADP + H+ + 2,3,2'3'-Tetrakis(beta-hydroxymyristoyl)-D-glucosaminyl-1,6-beta-D-glucosamine 1,4'-bisphosphate  (cytosol)
   Genes: WP_066076562.1

12. UDP-sugar hydrolase, EC 3.6.1.54
   H2O + UDP-2,3-bis(3-hydroxytetradecanoyl)glucosamine → 2 H+ + 2,3-Bis(3-hydroxytetradecanoyl)-beta-D-glucosaminyl 1-phosphate + UMP  (cytosol)
   Genes: WP_066079518.1

13. Endotoxin Synthesis (myristoyl transferase), EC 2.3.1.243
   KDO(2)-lipid IV(A) with laurate + Myristoyl-ACP (n-C14:0ACP) → Acyl carrier protein + KDO(2)-lipid (A)  (cytosol)

14. Heptosyltransferase I (LPS core synthesis), EC 2.4
   ADP-L-glycero-D-manno-heptose + KDO(2)-lipid (A) → ADP + H+ + Heptosyl-kdo2-lipidA  (cytosol)
   Genes: WP_066079881.1

15. Heptosyltransferase II (LPS core synthesis), EC 2
   ADP-L-glycero-D-manno-heptose + Heptosyl-kdo2-lipidA → ADP + H+ + Heptosyl-heptosyl-kdo2-lipidA  (cytosol)
   Genes: WP_066078923.1

16. LPS heptose kinase I (LPS core synthesis)
   ATP + Heptosyl-heptosyl-kdo2-lipidA → ADP + H+ + Phospho-heptosyl-heptosyl-kdo2-lipidA  (cytosol)

17. Heptosyltransferase III (LPS core synthesis)
   ADP-L-glycero-D-manno-heptose + Phospho-heptosyl-heptosyl-kdo2-lipidA → ADP + H+ + Heptosyl-phospho-heptosyl-heptosyl-kdo2-lipidA  (cytosol)
   Genes: WP_066079069.1

18. LPS heptose kinase II (LPS core synthesis)
   ATP + Heptosyl-phospho-heptosyl-heptosyl-kdo2-lipidA → ADP + H+ + Phospho-heptosyl-phospho-heptosyl-heptosyl-kdo2-lipidA  (cytosol)

19. 3-deoxy-D-manno-octulosonic acid transferase III (LPS core biosynthesis)
   CMP-3-deoxy-D-manno-octulosonate + Phospho-heptosyl-phospho-heptosyl-heptosyl-kdo2-lipidA → CMP + H+ + Kdo-phospho-heptosyl-phospho-heptosyl-heptosyl-kdo2-lipidA  (cytosol)

20. Rhamnosyltransferase I (LPS core biosynthesis)
   DTDP-L-rhamnose + Kdo-phospho-heptosyl-phospho-heptosyl-heptosyl-kdo2-lipidA → DTDP + H+ + Inner core oligosaccharide lipid A (E coli)  (cytosol)

21. Glucosyltransferase I (LPS core synthesis)
   Inner core oligosaccharide lipid A (E coli) + UDPglucose → Glucosyl-inner core oligosaccharide lipid A + H+ + UDP  (cytosol)

22. Galactosyltransferase I (LPS core synthesis)
   Glucosyl-inner core oligosaccharide lipid A + UDPglucose → Galactosyl-glucosyl-inner core oligosaccharide lipid A + H+ + UDP  (cytosol)

23. Glucosyltransferase II (LPS core synthesis)
   Galactosyl-glucosyl-inner core oligosaccharide lipid A + UDPglucose → Glucosyl-galactosyl-glucosyl-inner core oligosaccharide lipid A + H+ + UDP  (cytosol)

24. Glucosyltransferase III (LPS core synthesis)
   Glucosyl-galactosyl-glucosyl-inner core oligosaccharide lipid A + UDPglucose → Glucosyl-glucosyl-galactosyl-glucosyl-inner core oligosaccharide lipid A + H+ + UDP  (cytosol)

25. Heptosyltransferase IV (LPS core synthesis), EC 2.4.1.56
   ADP-L-glycero-D-manno-heptose + Glucosyl-glucosyl-galactosyl-glucosyl-inner core oligosaccharide lipid A → ADP + Core oligosaccharide lipid A + H+  (cytosol)

26. Core oligosaccharide lipid A transport via ABC system (periplasm)
   ATP [cytosol] + Core oligosaccharide lipid A [cytosol] + H2O [cytosol] → ADP [cytosol] + H+ [cytosol] + Phosphate [cytosol] + Core oligosaccharide lipid A [periplasm]
   Genes: WP_066078153.1

27. Core oligosaccharide lipid A transport via vector (periplasm to extracellular)
   Core oligosaccharide lipid A [periplasm] → Core oligosaccharide lipid A [extracellular space]

28. Lipid A transport via ABC system (periplasm)
   ATP [cytosol] + H2O [cytosol] + KDO(2)-lipid (A) [cytosol] → ADP [cytosol] + H+ [cytosol] + Phosphate [cytosol] + KDO(2)-lipid (A) [periplasm]
   Genes: WP_066076777.1 or WP_066078153.1

29. Lipid A transport via vector (periplasm to extracellular)
   KDO(2)-lipid (A) [periplasm] → KDO(2)-lipid (A) [extracellular space]

30. Phosphoethanolamine transferase (c-C16:1)
   KDO(2)-lipid (A) + Phosphatidylethanolamine (dihexadec-9enoyl, n-C16:1) → 1,2-Diacyl-sn-glycerol (dihexadec-9-enoyl, n-C16:1) + Phosphoethanolamine KDO(2)-lipid (A)  (periplasm)

31. Phosphoethanolamine lipid A transport via vector (periplasm to extracellular)
   Phosphoethanolamine KDO(2)-lipid (A) [periplasm] → Phosphoethanolamine KDO(2)-lipid (A) [extracellular space]

32. Endotoxin Synthesis (palmitoleoyl ACP)
   Cis-hexadec-9-enoyl-[acyl-carrier protein] (n-C16:1) + KDO(2)-lipid IV(A) → Acyl carrier protein + KDO(2)-lipid IV(A) with palmitoleoyl  (cytosol)
   Genes: WP_066077761.1

33. Endotoxin Synthesis (myristoyl transferase)
   KDO(2)-lipid IV(A) with palmitoleoyl + Myristoyl-ACP (n-C14:0ACP) → Acyl carrier protein + Cold adapted KDO(2)-lipid (A)  (cytosol)

34. Lipid (cold) A transport via ABC system (periplasm)
   ATP [cytosol] + H2O [cytosol] + Cold adapted KDO(2)-lipid (A) [cytosol] → ADP [cytosol] + H+ [cytosol] + Phosphate [cytosol] + Cold adapted KDO(2)-lipid (A) [periplasm]
   Genes: WP_066078153.1

35. Cold lipid A transport via vector (periplasm to extracellular)
   Cold adapted KDO(2)-lipid (A) [periplasm] → Cold adapted KDO(2)-lipid (A) [extracellular space]

36. Sedoheptulose 7-phosphate isomerase, EC 5.3.1.28
   Sedoheptulose 7-phosphate → D-Glycero-D-manno-heptose 7-phosphate  (cytosol)
   Genes: WP_066076477.1 or WP_066077259.1

37. D-glycero-D-manno-heptose 7-phosphate kinase
   ATP + D-Glycero-D-manno-heptose 7-phosphate → ADP + D-Glycero-D-manno-heptose 1,7-bisphosphate + H+  (cytosol)
   Genes: WP_066076841.1 or WP_066077397.1 or WP_066078031.1

38. D-glycero-D-manno-heptose 1,7-bisphosphate phosphatase
   D-Glycero-D-manno-heptose 1,7-bisphosphate + H2O → D-Glycero-D-manno-heptose 1-phosphate + Phosphate  (cytosol)

39. D-glycero-D-manno-hepose 1-phosphate adenyltransferase, EC 2.7.7.70
   ATP + D-Glycero-D-manno-heptose 1-phosphate + H+ → ADP-D-glycero-D-manno-heptose + Diphosphate  (cytosol)
   Genes: WP_066076841.1 or WP_066077397.1 or WP_066078031.1

40. ADP-D-glycero-D-manno-heptose epimerase, EC 5.1.3.20
   ADP-D-glycero-D-manno-heptose → ADP-L-glycero-D-manno-heptose  (cytosol)
   Genes: WP_066078035.1

Subsystem: Lipopolysaccharide Biosynthesis / Recycling